Organism: Alkalibacterium subtropicum. Proteins placed by automatic annotation (unreviewed entries).

Sub-pathway: 5-amino-1-(5-phospho-D-ribosyl)imidazole-4-carboxamide from 5-amino-1-(5-phospho-D-ribosyl)imidazole-4-carboxylate
Step 2 of 2: adenylosuccinate lyase (EC 4.3.2.2). Genes: SAMN04488102_102152 (A0A1I1FKY4)
  N(6)-(1,2-dicarboxyethyl)-AMP = fumarate + AMP [RHEA:16853]
  (2S)-2-[5-amino-1-(5-phospho-beta-D-ribosyl)imidazole-4-carboxamido]succinate = 5-amino-1-(5-phospho-beta-D-ribosyl)imidazole-4-carboxamide + fumarate [RHEA:23920]

Pathway: IMP biosynthesis via de novo pathway (purine metabolism) in Alkalibacterium subtropicum.
